Glutathione biosynthesis in Rugamonas rubra

Class: Sulfur metabolism. Proteins placed by automatic annotation (unreviewed entries).

Sub-pathway: glutathione from L-cysteine and L-glutamate
Step 1 of 2: glutamate--cysteine ligase (EC 6.3.2.2). Genes: gshA (SAMN02982985_01431, A0A1I4KCW2)
  L-cysteine + L-glutamate + ATP = gamma-L-glutamyl-L-cysteine + ADP + phosphate + H(+) [RHEA:13285]
Step 2 of 2: glutathione synthase (EC 6.3.2.3). Genes: gshB (SAMN02982985_04397, A0A1I4RNU0)
  gamma-L-glutamyl-L-cysteine + glycine + ATP = glutathione + ADP + phosphate + H(+) [RHEA:13557]
